Organism: Manihot esculenta
Source: MapMan bin assignment (MapMan store resource 540)

Genes assigned to this bin (1):
- LOC110629363 (ubiquitin-like-conjugating enzyme ATG10)

MapMan bin: Protein homeostasis > autophagy > phagophore expansion > ATG12-ATG5-ATG16 conjugation system > ATG12-conjugation E2 protein (ATG10)
Identifier: 19.3.3.3.4
Parent bin: Protein homeostasis > autophagy > phagophore expansion > ATG12-ATG5-ATG16 conjugation system
